Organism: Arabidopsis thaliana
Source: MapMan bin assignment (PLAZA 5.0)

Genes assigned to this bin (1):
- PSAF (photosystem I subunit F)

MapMan bin: Photosynthesis > photophosphorylation > photosystem I > PS-I complex > component PsaF
Identifier: 1.1.4.2.6
Parent bin: Photosynthesis > photophosphorylation > photosystem I > PS-I complex
